One subsystem of EMBL GEMs Labrenzia aggregata RMAR6 6, a genome-scale metabolic model of Labrenzia aggregata RMAR6 6: 38 reactions and 45 genes.
The model file names no subsystems; reactions are grouped by the subsystem or pathway that their identifiers have in BiGG, VMH, KEGG or MetaCyc, so a group may be only a fragment of its pathway.

reaction | equation | compartment | EC | gene rule | PMID
Acetylornithine deacetylase | N2-Acetyl-L-ornithine + H2O -> Acetate + Ornithine | cytosol | 3.5.1.16 | WP_075284584.1 or WP_077292319.1 | -
Ornithine carbamoyltransferase | Carbamoyl phosphate + Ornithine <-> L-Citrulline + H+ + Phosphate | cytosol | 2.1.3.3 | WP_023001810.1 | -
Argininosuccinate synthase | L-Aspartate + ATP + L-Citrulline -> AMP + N(omega)-(L-Arginino)succinate + H+ + Diphosphate | cytosol | 6.3.4.5 | WP_023002831.1 | -
Argininosuccinate lyase | N(omega)-(L-Arginino)succinate <-> L-Arginine + Fumarate | cytosol | 4.3.2.1 | WP_023002527.1 | -
L Arginine pyruvate transaminase | L-Arginine + Pyruvate <-> L-Alanine + 2-Oxoarginine | cytosol | 2.6.1.84 | WP_077292296.1 | -
Oxoarginine decarboxylase | H+ + 2-Oxoarginine -> CO2 + 4-Guanidinobutanal | cytosol | 4.1.1.75 | WP_077292297.1 | -
4 Guanidinobutanoate | H2O + NAD+ + 4-Guanidinobutanal -> 2 H+ + NADH + 4 Guanidinobutanoate | cytosol | 1.2.1.54 | WP_077291973.1 | -
4-Guanidinobutanoate amidinohydrolase | H2O + 4 Guanidinobutanoate -> 4-Aminobutanoate + Urea | cytosol | 3.5.3.7 | WP_077291320.1 | -
4-aminobutyrate transaminase | 4-Aminobutanoate + 2-Oxoglutarate -> L-Glutamate + Succinic semialdehyde | cytosol | 2.6.1.19 | WP_062486380.1 or WP_075281428.1 | -
N-acetylglutamate synthase | Acetyl-CoA + L-Glutamate -> N-Acetyl-L-glutamate + CoA + H+ | cytosol | 2.3.1.1 | WP_075284199.1 | -
Acetylglutamate kinase | N-Acetyl-L-glutamate + ATP -> N-Acetyl-L-glutamyl 5-phosphate + ADP | cytosol | 2.7.2.8 | WP_023002261.1 | -
N-acetyl-g-glutamyl-phosphate reductase | N-Acetyl-L-glutamate 5-semialdehyde + NADP+ + Phosphate <-> N-Acetyl-L-glutamyl 5-phosphate + H+ + NADPH | cytosol | 1.2.1.38 | WP_023002567.1 | -
Acetylornithine transaminase | N2-Acetyl-L-ornithine + 2-Oxoglutarate <-> N-Acetyl-L-glutamate 5-semialdehyde + L-Glutamate | cytosol | 2.6.1.11 | WP_075281428.1 | -
N-acetylornithine deacetylase | N-Acetyl-L-glutamate 5-semialdehyde + H2O -> Acetate + L-Glutamate 5-semialdehyde | cytosol | - | WP_075284584.1 or WP_077292319.1 | -
L-glutamate 5-semialdehyde dehydratase (spontaneous) | L-Glutamate 5-semialdehyde -> 1-Pyrroline-5-carboxylate + H+ + H2O | cytosol | - | none (spontaneous) | -
1-pyrroline-5-carboxylate dehydrogenase | 1-Pyrroline-5-carboxylate + 2 H2O + NAD+ -> L-Glutamate + H+ + NADH | cytosol | 1.5.1.12 | WP_077290890.1 | -
Glutamate 5-kinase | ATP + L-Glutamate -> ADP + L-Glutamate 5-phosphate | cytosol | 2.7.2.11 | WP_077290569.1 | -
Glutamate-5-semialdehyde dehydrogenase | L-Glutamate 5-phosphate + H+ + NADPH -> L-Glutamate 5-semialdehyde + NADP+ + Phosphate | cytosol | 1.2.1.41 | WP_077290568.1 | -
2-keto-4-methylthiobutyrate transamination | L-Glutamate + 2-keto-4-methylthiobutyrate -> 2-Oxoglutarate + L-Methionine | cytosol | 2.6.1.5, 2.6.1.57 | WP_075284666.1 | -
Ornithine transaminase | 2-Oxoglutarate + Ornithine -> L-Glutamate + L-Glutamate 5-semialdehyde | cytosol | 2.6.1.13 | WP_075281428.1 | -
Putrescine Transaminase | 2-Oxoglutarate + Putrescine -> 4-Aminobutanal + L-Glutamate | cytosol | 2.6.1.82 | WP_062486380.1 | -
Aminobutyraldehyde dehydrogenase | 4-Aminobutanal + H2O + NAD+ -> 4-Aminobutanoate + 2 H+ + NADH | cytosol | 1.2.1.3 | WP_077292054.1 | -
Pyrroline-5-carboxylate reductase | 1-Pyrroline-5-carboxylate + 2 H+ + NADPH -> NADP+ + L-Proline | cytosol | 1.5.1.2 | WP_022998081.1 or WP_077291677.1 | -
Proline dehydrogenase | FAD + L-Proline -> 1-Pyrroline-5-carboxylate + FADH2 + H+ | cytosol | 1.5.99.8 | WP_077290890.1 | -
Pyrroline-5-carboxylate reductase(nadh) | 1-Pyrroline-5-carboxylate + 2 H+ + NADH -> NAD+ + L-Proline | cytosol | 1.5.99.8 | WP_077291677.1 | -
Succinate-semialdehyde dehydrogenase (NAD) | H2O + NAD+ + Succinic semialdehyde -> 2 H+ + NADH + Succinate | cytosol | 1.2.1.24 | WP_075281939.1 or WP_077291688.1 or WP_077292534.1 | -
Succinate-semialdehyde dehydrogenase (NADP) | H2O + NADP+ + Succinic semialdehyde -> 2 H+ + NADPH + Succinate | cytosol | 1.2.1.79 | WP_075281939.1 or WP_077290579.1 or WP_077290641.1 or WP_077291688.1 or WP_077292535.1 or WP_077293028.1 | -
Ornithine cyclodeaminase | Ornithine -> Ammonium + L-Proline | cytosol | 4.3.1.12 | WP_023002146.1 or WP_055653978.1 or WP_062485961.1 or WP_077292886.1 | -
Ornithine Decarboxylase | H+ + Ornithine -> CO2 + Putrescine | cytosol | 4.1.1.17 | WP_023000938.1 or WP_055655505.1 | -
Agmatinase | Agmatine + H2O -> Putrescine + Urea | cytosol | 3.5.3.11 | WP_031268792.1 or WP_077292849.1 | -
Aminopeptidase (pro-gly) | H2O + L-Prolinylglycine -> Glycine + L-Proline | cytosol | - | WP_077290107.1 or WP_077290384.1 or WP_077290870.1 | -
Carbamoyl-phosphate synthase (glutamine-hydrolysing) | 2 ATP + L-Glutamine + H2O + Bicarbonate -> 2 ADP + Carbamoyl phosphate + L-Glutamate + 2 H+ + Phosphate | cytosol | 6.3.5.5 | WP_031268189.1 or WP_062487795.1 or (WP_031268189.1 and WP_062487795.1) | -
5-methylthioribose kinase | 5-Methylthio-D-ribose + ATP -> ADP + H+ + 5-Methylthio-5-deoxy-D-ribose 1-phosphate | cytosol | 2.7.1.100 | WP_077291550.1 | -
5-methylthioribose-1-phosphate isomerase | 5-Methylthio-5-deoxy-D-ribose 1-phosphate <-> 5-Methylthio-5-deoxy-D-ribulose 1-phosphate | cytosol | 5.3.1.23 | WP_075283981.1 or WP_075284768.1 or WP_077291550.1 | -
5-Methylthio-5-deoxy-D-ribulose 1-phosphate dehydratase | 5-Methylthio-5-deoxy-D-ribulose 1-phosphate -> H2O + 2,3-diketo-5-methylthio-1-phosphopentane | cytosol | 4.2.1.109 | - | -
2,3-diketo-5-methylthio-1-phosphopentane degradation reaction | 3 H2O + 2 NAD+ + 2,3-diketo-5-methylthio-1-phosphopentane -> Formate + 4 H+ + 2 NADH + Phosphate + 2-keto-4-methylthiobutyrate | cytosol | - | - | -
Glutathionylspermidine amidase | Glutathionylspermidine + H2O -> Reduced glutathione + Spermidine | cytosol | 3.5.1.-, 3.5.1.78 | WP_077290959.1 | -
Glutathionylspermidine synthetase | ATP + Reduced glutathione + Spermidine -> ADP + Glutathionylspermidine + H+ + Phosphate | cytosol | 6.3.1.8, 6.3.1.9 | WP_077290959.1 | -

Genes: WP_062486380.1, WP_075281428.1, WP_077292054.1, WP_023002261.1, WP_075284199.1, WP_075284584.1, WP_077292319.1, WP_031268792.1, WP_077292849.1, WP_023002567.1, WP_077290107.1, WP_077290384.1, WP_077290870.1, WP_023002527.1, WP_023002831.1, WP_077292296.1, WP_031268189.1, WP_062487795.1, WP_077290568.1, WP_077291973.1, WP_077290569.1, WP_077290959.1, WP_077291320.1, WP_075283981.1, WP_075284768.1, WP_077291550.1, WP_077292297.1, WP_023001810.1, WP_023002146.1, WP_055653978.1, WP_062485961.1, WP_077292886.1, WP_023000938.1, WP_055655505.1, WP_077290890.1, WP_022998081.1, WP_077291677.1, WP_075281939.1, WP_077291688.1, WP_077292534.1, WP_077290579.1, WP_077290641.1, WP_077292535.1, WP_077293028.1, WP_075284666.1

Subsystem: Arginine and proline metabolism